Organism: Paenibacillus xerothermodurans. Proteins placed by automatic annotation (unreviewed entries).

Sub-pathway: AMP from ADP
Step 1 of 1: adenylate kinase (EC 2.7.4.3). Genes: adk (CBW46_020045, A0A2W1N336)
  AMP + ATP = 2 ADP [RHEA:12973]

Sub-pathway: AMP from adenine
Step 1 of 1: adenine phosphoribosyltransferase (EC 2.4.2.7). Genes: apt (CBW46_018135, A0A2W1N3Y2)
  AMP + diphosphate = 5-phospho-alpha-D-ribose 1-diphosphate + adenine [RHEA:16609]

Pathway: AMP biosynthesis via salvage pathway (purine metabolism) in Paenibacillus xerothermodurans.
